# Protein homeostasis > protein quality control > smallHsp holdase chaperone activities > class-C-II protein

Organism: Pisum sativum
Source: MapMan bin assignment (PLAZA 5.0)

Genes assigned to this bin (8):
- Psat6g021800
- Psat1g097200
- Psat5g035280
- Psat6g021840
- Psat6g022240
- Psat6g022160
- Psat5g035240
- Psat5g035320

Identifier: 19.1.8.2
Parent bin: Protein homeostasis > protein quality control > smallHsp holdase chaperone activities
